Organism: Neorickettsia risticii str. Illinois. Proteins placed by automatic annotation (unreviewed entries).

Sub-pathway: phosphatidylglycerol from CDP-diacylglycerol
Step 2 of 2: phosphatidylglycerophosphatase (EC 3.1.3.27). Genes: pgpA (NRI_0283, C6V4F5)
  a 1,2-diacyl-sn-glycero-3-phospho-(1'-sn-glycero-3'-phosphate) + H2O = a 1,2-diacyl-sn-glycero-3-phospho-(1'-sn-glycerol) + phosphate [RHEA:33751]

Pathway: phosphatidylglycerol biosynthesis (phospholipid metabolism) in Neorickettsia risticii str. Illinois.
